Cell wall organisation > callose
Setaria viridis, MapMan bin assignment (PLAZA 5.0)

Identifier: 21.7
Parent bin: Cell wall organisation
Child terms with annotated genes: Cell wall organisation > callose > callose synthase (11); Cell wall organisation > callose > regulatory beta-1,3 glucanase (pdBG) (3)

Cell wall organisation > callose > callose synthase (11):
LOC117838356 LOC117851975 LOC117857170 LOC117840268 LOC117852184 LOC117837222 LOC117856858 LOC117857200 LOC117841702 LOC117834189 LOC117859212

Cell wall organisation > callose > regulatory beta-1,3 glucanase (pdBG) (3):
LOC117839986, LOC117843514, LOC117845322
